UMP biosynthesis via salvage pathway in Paenibacillus durus

Class: Pyrimidine metabolism. Proteins placed by automatic annotation (unreviewed entries).

Sub-pathway: UMP from uracil
Step 1 of 1: uracil phosphoribosyltransferase (EC 2.4.2.9). Genes: upp (PDUR_25480, A0A089J0Z5)
  UMP + diphosphate = 5-phospho-alpha-D-ribose 1-diphosphate + uracil [RHEA:13017]

Sub-pathway: UMP from uridine
Step 1 of 1: uridine/cytidine kinase (EC 2.7.1.48). Genes: udk (PDUR_01285, A0A089IP05)
  cytidine + ATP = CMP + ADP + H(+) [RHEA:24674]
  uridine + ATP = UMP + ADP + H(+) [RHEA:16825]
